Organism: Dioscorea dumetorum
Source: MapMan bin assignment (PLAZA 5.0)

Indole-3-acetic acid-amido synthetase (7):
DDU152G0032, DDU274G0495, DDU389G0088, DDU509G0085, DDU693G0554, DDU801G0133, DDU867G0012

Indole-3-acetic acid carboxyl methyltransferase (4):
DDU068G0005, DDU236G0003, DDU272G0269, DDU521G0235

Indole-3-acetic acid dioxygenase (1):
DDU565G0137

MapMan bin: Phytohormone action > auxin > conjugation and degradation
Identifier: 11.2.3
Parent bin: Phytohormone action > auxin
Child terms with annotated genes: Phytohormone action > auxin > conjugation and degradation > indole-3-acetic acid-amido synthetase (7); Phytohormone action > auxin > conjugation and degradation > indole-3-acetic acid carboxyl methyltransferase (MES17) (4); Phytohormone action > auxin > conjugation and degradation > indole-3-acetic acid dioxygenase (1)
